Pathway: Tryptophan metabolism - Plasmodium adleri
KEGG pathway plag00380
Organism: Plasmodium adleri (Eukaryotes > Protists > Alveolates > Apicomplexans)
Genes are placed on KEGG's reference pathway by orthology. The organism may not use every step.
Class: Metabolism > Amino acid metabolism

[Reactions]
* 2-Oxoadipate => Glutaryl-CoA. 2-Oxoadipate + CoA + NAD+ <=> Glutaryl-CoA + CO2 + NADH + H+ (R01933, EC 1.2.1.-). Catalysed by dihydrolipoyl dehydrogenase: PADL01_0815100 (39741372), PADL01_1232900 (39743037); 2-oxoglutarate dehydrogenase E2 component (dihydrolipoamide succinyltransferase): PADL01_1319700 (39743444).
* Acetoacetyl-CoA => Acetyl-CoA. 2 Acetyl-CoA <=> CoA + Acetoacetyl-CoA (R00238, EC 2.3.1.9). Catalysed by acetyl-CoA C-acetyltransferase: PADL01_1450900 (39744446).
